Tetrahydrofolate interconversion in Asticcacaulis taihuensis

Class: One-carbon metabolism. Proteins placed by automatic annotation (unreviewed entries).

Member: glycine hydroxymethyltransferase (EC 2.1.2.1); D-alanine 2-hydroxymethyltransferase (EC 2.1.2.7). Genes: glyA (SAMN02927928_0545, A0A1G4PNY8)
  (6R)-5,10-methylene-5,6,7,8-tetrahydrofolate + glycine + H2O = (6S)-5,6,7,8-tetrahydrofolate + L-serine [RHEA:15481]
  (6R)-5,10-methylene-5,6,7,8-tetrahydrofolate + D-alanine + H2O = 2-methylserine + (6S)-5,6,7,8-tetrahydrofolate [RHEA:10064]
Member: methylenetetrahydrofolate reductase (NADH) (EC 1.5.1.54); methylenetetrahydrofolate reductase [NAD(P)H] (EC 1.5.1.20). Genes: SAMN02927928_1444 (A0A1G4QR29)
  (6S)-5-methyl-5,6,7,8-tetrahydrofolate + NAD(+) = (6R)-5,10-methylene-5,6,7,8-tetrahydrofolate + NADH + H(+) [RHEA:19821]
Member: methylenetetrahydrofolate dehydrogenase (NADP(+)) (EC 1.5.1.5); methenyltetrahydrofolate cyclohydrolase (EC 3.5.4.9). Genes: folD (SAMN02927928_0930, A0A1G4Q584)
  (6R)-5,10-methylene-5,6,7,8-tetrahydrofolate + NADP(+) = (6R)-5,10-methenyltetrahydrofolate + NADPH [RHEA:22812]
  (6R)-5,10-methenyltetrahydrofolate + H2O = (6R)-10-formyltetrahydrofolate + H(+) [RHEA:23700]
